Two-component system - Streptomyces caniscabiei
KEGG pathway scae02020
Organism: Streptomyces caniscabiei (Prokaryotes > Bacteria > Actinomycetota > Streptomyces)
The steps and any description are KEGG's general ones. This genome's genes are matched to them by orthology.
Class: Environmental Information Processing > Signal transduction

Two-component signal transduction systems enable bacteria to sense, respond, and adapt to changes in their environment or in their intracellular state. Each two-component system consists of a sensor protein-histidine kinase (HK) and a response regulator (RR). In the prototypical two-component pathway, the sensor HK phosphorylates its own conserved His residue in response to a signal(s) in the environment. Subsequently, the phosphoryl group of HK is transferred onto a specific Asp residue on the RR. The activated RR can then effect changes in cellular physiology, often by regulating gene expression. Two-component pathways thus often enable cells to sense and respond to stimuli by inducing changes in transcription.

[Interactions and regulation (reference wiring, genes placed by orthology)]
Orthophosphate is linked to IHE65_24525 [senX3] (relation type not given).
IHE65_24525 [senX3] activates IHE65_24530 [regX3] by phosphorylation.
IHE65_24530 [regX3] induces expression of pstS and IHE65_24525 [senX3].
Potassium cation activates IHE65_10920 [kdpD].
IHE65_10920 [kdpD] activates IHE65_10915 [kdpE] by phosphorylation.
IHE65_10915 [kdpE] induces expression of kdpA, kdpB and IHE65_42895 [kdpC].
IHE65_23445 [desK]/IHE65_14690 [desK]/IHE65_10785 [desK] activates IHE65_10780 [desR] group (IHE65_10780 [desR], IHE65_23440 [desR], IHE65_32280 [desR], IHE65_14685 [desR]) by phosphorylation.
IHE65_18545 [mprB]/IHE65_24190 [mprB]/IHE65_00720 [mprB] activates IHE65_18550 [mprA]/IHE65_24195 [mprA]/IHE65_00715 [mprA] by phosphorylation.
IHE65_18550 [mprA]/IHE65_24195 [mprA]/IHE65_00715 [mprA] induces expression of IHE65_23045 [pepD]/IHE65_14600 [pepD]/IHE65_24205 [pepD].
CO is linked to IHE65_40190 [devS] (relation type not given).
IHE65_40190 [devS] activates IHE65_40130 [devR]/IHE65_01910 [devR] by phosphorylation.
Nitric oxide is linked to IHE65_40190 [devS] (relation type not given).
mtrB/IHE65_16420 [mtrB] activates mtrA by phosphorylation.
mtrA induces expression of dnaA.
IHE65_12270 [glnD] activates IHE65_12275 [glnB]/IHE65_30340 [glnB].
IHE65_05525 [vanSAc] activates IHE65_05530 [vanRAc] by phosphorylation.
IHE65_05530 [vanRAc] induces expression of IHE65_43365 [vanX]/IHE65_30425 [vanX] and IHE65_32525 [vanJ]/IHE65_05535 [vanJ]/IHE65_42260 [vanJ].

[Genes]
IHE65_32360: alkaline phosphatase D family protein [K01113; EC 3.1.3.1]
IHE65_33460: alkaline phosphatase D family protein [K01113; EC 3.1.3.1]
IHE65_38135: alkaline phosphatase D family protein [K01113; EC 3.1.3.1]
IHE65_24525: ATP-binding protein [K07768; EC 2.7.13.3]
IHE65_24530: response regulator transcription factor [K07776]
pstS (IHE65_24055): phosphate ABC transporter substrate-binding protein PstS [K02040]
whiG (IHE65_12175): RNA polymerase sigma factor WhiG [K02405]
IHE65_10920: sensor histidine kinase KdpD [K07646; EC 2.7.13.3]
IHE65_10915: response regulator [K07667]
kdpA (IHE65_42905): potassium-transporting ATPase subunit KdpA [K01546]
kdpB (IHE65_42900): potassium-transporting ATPase subunit KdpB [K01547; EC 7.2.2.6]
IHE65_42895: potassium-transporting ATPase subunit C [K01548]
IHE65_02950: tripartite tricarboxylate transporter permease [K07793]
IHE65_02945: tripartite tricarboxylate transporter TctB family protein [K07794]
IHE65_02940: tripartite tricarboxylate transporter substrate binding protein [K07795]
IHE65_34395: COX15/CtaA family protein [K02259; EC 1.17.99.9]
IHE65_18545: HAMP domain-containing sensor histidine kinase [K07653; EC 2.7.13.3]
IHE65_24190: HAMP domain-containing sensor histidine kinase [K07653; EC 2.7.13.3]
IHE65_00720: HAMP domain-containing sensor histidine kinase [K07653; EC 2.7.13.3]
IHE65_18550: response regulator transcription factor [K07669]
IHE65_24195: response regulator transcription factor [K07669]
IHE65_00715: response regulator transcription factor [K07669]
IHE65_23045: trypsin-like peptidase domain-containing protein [K08372; EC 3.4.21.-]
IHE65_14600: trypsin-like peptidase domain-containing protein [K08372; EC 3.4.21.-]
IHE65_24205: trypsin-like peptidase domain-containing protein [K08372; EC 3.4.21.-]
mtrB (IHE65_27245): MtrAB system histidine kinase MtrB [K07654; EC 2.7.13.3]
IHE65_16420: HAMP domain-containing sensor histidine kinase [K07654; EC 2.7.13.3]
mtrA (IHE65_27240): two-component system response regulator MtrA [K07670]
dnaA (IHE65_22595): chromosomal replication initiator protein DnaA [K02313]
IHE65_05525: HAMP domain-containing sensor histidine kinase [K18351; EC 2.7.13.3]
IHE65_05530: response regulator transcription factor [K18352]
IHE65_43365: M15 family metallopeptidase [K08641; EC 3.4.13.22]
IHE65_30425: M15 family metallopeptidase [K08641; EC 3.4.13.22]
IHE65_32525: endonuclease/exonuclease/phosphatase family protein [K18353]
IHE65_05535: endonuclease/exonuclease/phosphatase family protein [K18353]
IHE65_42260: endonuclease/exonuclease/phosphatase family protein [K18353]
IHE65_15000: lantibiotic dehydratase [K20483; EC 3.13.2.4]
IHE65_15005: lanthionine synthetase C family protein [K20484; EC 3.13.2.4]
IHE65_33635: CoA ester lyase [K01644; EC 4.1.3.34]
IHE65_07990: CoA ester lyase [K01644; EC 4.1.3.34]
IHE65_27580: NAD-dependent malic enzyme [K00027; EC 1.1.1.38]
IHE65_13960: NADP-dependent malic enzyme [K00027; EC 1.1.1.38]
IHE65_40165: nitrate reductase subunit alpha [K00370; EC 1.7.5.1, 1.7.99.-]
narH (IHE65_40160): nitrate reductase subunit beta [K00371; EC 1.7.5.1, 1.7.99.-]
narI (IHE65_40150): respiratory nitrate reductase subunit gamma [K00374; EC 1.7.5.1, 1.7.99.-]
narJ (IHE65_40155): nitrate reductase molybdenum cofactor assembly chaperone [K00373]
IHE65_08285: HAMP domain-containing sensor histidine kinase [K07675; EC 2.7.13.3]
IHE65_23445: sensor histidine kinase [K07778; EC 2.7.13.3]
IHE65_14690: histidine kinase [K07778; EC 2.7.13.3]
IHE65_10785: histidine kinase [K07778; EC 2.7.13.3]
IHE65_10780: response regulator transcription factor [K07693]
IHE65_23440: response regulator transcription factor [K07693]
IHE65_32280: response regulator transcription factor [K07693]
IHE65_14685: response regulator transcription factor [K07693]
IHE65_40190: GAF domain-containing sensor histidine kinase [K07682; EC 2.7.13.3]
IHE65_40130: response regulator transcription factor [K07695]
IHE65_01910: response regulator transcription factor [K07695]
cpaB (IHE65_15945): Flp pilus assembly protein CpaB [K02279]
IHE65_15940: AAA family ATPase [K02282]
IHE65_15930: CpaF family protein [K02283; EC 7.4.2.8]
IHE65_19510: TadA family conjugal transfer-associated ATPase [K02283; EC 7.4.2.8]
IHE65_15925: type II secretion system F family protein [K12510]
IHE65_19505: type II secretion system F family protein [K12510]
IHE65_15920: DUF5936 domain-containing protein [K12511]
IHE65_12270: [protein-PII] uridylyltransferase [K00990; EC 2.7.7.59]
IHE65_12275: P-II family nitrogen regulator [K04751]
IHE65_30340: P-II family nitrogen regulator [K04751]
IHE65_42405: glutamine synthetase family protein [K01915; EC 6.3.1.2]
glnA (IHE65_32565): type I glutamate--ammonia ligase [K01915; EC 6.3.1.2]
IHE65_32710: glutamine synthetase beta-grasp domain-containing protein [K01915; EC 6.3.1.2]
glnA (IHE65_32765): type I glutamate--ammonia ligase [K01915; EC 6.3.1.2]
IHE65_36410: glutamine synthetase family protein [K01915; EC 6.3.1.2]
IHE65_03910: glutamine synthetase family protein [K01915; EC 6.3.1.2]
IHE65_26870: acetyl-CoA C-acetyltransferase [K00626; EC 2.3.1.9]
IHE65_31790: steroid 3-ketoacyl-CoA thiolase [K00626; EC 2.3.1.9]
IHE65_42695: thiolase domain-containing protein [K00626; EC 2.3.1.9]
IHE65_13360: acetyl-CoA C-acetyltransferase [K00626; EC 2.3.1.9]
IHE65_33720: acetyl-CoA C-acetyltransferase [K00626; EC 2.3.1.9]
IHE65_01145: acetyl-CoA C-acyltransferase [K00626; EC 2.3.1.9]
IHE65_05870: acetyl-CoA C-acetyltransferase [K00626; EC 2.3.1.9]
IHE65_39520: cation:dicarboxylase symporter family transporter [K11103]
IHE65_13190: cation:dicarboxylase symporter family transporter [K11103]
dctA (IHE65_01545): C4-dicarboxylate transporter DctA [K11103]
IHE65_43865: hydrogenase expression protein HypE [K06282; EC 1.12.99.6]
IHE65_43870: nickel-dependent hydrogenase large subunit [K06281; EC 1.12.99.6]
IHE65_17575: Crp/Fnr family transcriptional regulator [K10914]
IHE65_19585: Crp/Fnr family transcriptional regulator [K10914]
IHE65_41825: glutaminase [K01425; EC 3.5.1.2]
IHE65_22860: cytochrome ubiquinol oxidase subunit I [K00425; EC 7.1.1.7]
cydB (IHE65_22865): cytochrome d ubiquinol oxidase subunit II [K00426; EC 7.1.1.7]
IHE65_22800: low molecular weight phosphotyrosine protein phosphatase [K25307; EC 3.1.3.48]
IHE65_13565: protein-tyrosine-phosphatase [K25307; EC 3.1.3.48]
IHE65_38545: pectinesterase family protein [K01051; EC 3.1.1.11]
IHE65_34695: pectinesterase family protein [K01051; EC 3.1.1.11]
IHE65_34675: pectinesterase family protein [K01051; EC 3.1.1.11]
IHE65_28070: glycoside hydrolase family 6 protein [K01179; EC 3.2.1.4]
IHE65_43385: glycoside hydrolase family 5 protein [K01179; EC 3.2.1.4]
IHE65_37270: glycoside hydrolase family 6 protein [K01179; EC 3.2.1.4]
IHE65_40570: glycoside hydrolase family 5 protein [K01179; EC 3.2.1.4]
IHE65_25055: cellulase family glycosylhydrolase [K01179; EC 3.2.1.4]
IHE65_03495: glycoside hydrolase family 9 protein [K01179; EC 3.2.1.4]
IHE65_06470: glycoside hydrolase family 6 protein [K01179; EC 3.2.1.4]
IHE65_43465: cellulase family glycosylhydrolase [K01179; EC 3.2.1.4]
IHE65_06875: glycoside hydrolase family 6 protein [K19668; EC 3.2.1.91]
